Chlorocyclohexane and chlorobenzene degradation - Cyanobacterium aponinum
KEGG pathway can00361
Organism: Cyanobacterium aponinum (Prokaryotes > Bacteria > Cyanobacteriota > Cyanobacterium)
Projected from a reference pathway through KEGG orthologs, so not all of it need apply to this organism.
Class: Metabolism > Xenobiotics biodegradation and metabolism

## Reactions
* 2,5-Dichloro-carboxymethylenebut-2-en-4-olide => 2,5-Dichloro-4-oxohex-2-enedioate. 2,5-Dichloro-carboxymethylenebut-2-en-4-olide + H2O <=> 2,5-Dichloro-4-oxohex-2-enedioate (R06835, EC 3.1.1.45). Catalysed by carboxymethylenebutenolidase: Cyan10605_0229.
* cis-2-Chloro-4-carboxymethylenebut-2-en-1,4-olide => 2-Chloromaleylacetate. cis-2-Chloro-4-carboxymethylenebut-2-en-1,4-olide + H2O <=> 2-Chloromaleylacetate (R05511, EC 3.1.1.45). Catalysed by carboxymethylenebutenolidase: Cyan10605_0229.
* trans-4-Carboxymethylenebut-2-en-4-olide => 2-Maleylacetate. trans-4-Carboxymethylenebut-2-en-4-olide + H2O <=> 2-Maleylacetate (R06838, EC 3.1.1.45). Catalysed by carboxymethylenebutenolidase: Cyan10605_0229.
* cis-4-Carboxymethylenebut-2-en-4-olide => 2-Maleylacetate. cis-4-Carboxymethylenebut-2-en-4-olide + H2O <=> 2-Maleylacetate (R03893, EC 3.1.1.45). Catalysed by carboxymethylenebutenolidase: Cyan10605_0229.
* Protoanemonin => cis-Acetylacrylate. Protoanemonin + H2O <=> cis-Acetylacrylate (R05510, EC 3.1.1.45). Catalysed by carboxymethylenebutenolidase: Cyan10605_0229.
* 2,3,5-Trichlorodienelactone => 2,3,5-Trichloromaleylacetate. 2,3,5-Trichlorodienelactone + H2O <=> 2,3,5-Trichloromaleylacetate (R09136, EC 3.1.1.45). Catalysed by carboxymethylenebutenolidase: Cyan10605_0229.
